3-phosphoinositide biosynthesis in Chlorella ohadii
Subsystem of Chlorella Ohadii GEM (fayazsoleymani/c_ohadii_GEM), a genome-scale metabolic model of Chlorella ohadii. It holds 3 reactions and 4 genes.
The model file names no subsystems; reactions are grouped by the subsystem or pathway that their identifiers have in BiGG, VMH, KEGG or MetaCyc, so a group may be only a fragment of its pathway.

reaction | equation | compartment | EC | gene rule | PMID
phosphatidylinositol 3-kinase | ATP + L-1-phosphatidyl-inositols -> CPD-177 + H+ + ADP | cytoplasm | 2.7.1.137 | KAI7840291.1 | -
phosphatidylinositol 4-kinase;phosphatidylinositol 4 kinase | ATP [cytoplasm] + L-1-phosphatidyl-inositols [cytoplasm] -> pmet_1-PHOSPHATIDYLINOSITOL-KINASE-RXN [0] | several | 2.7.1.67 | KAI7838188.1 and KAI7843883.1 | -
CDP-diacylglycerol:myo-inositol phosphatidyltransferase;phosphatidylinositol synthase | CDPDIACYLGLYCEROL [endoplasmicReticulum] + myo-inositol [endoplasmicReticulum] + 1.76247e-05 prot_KAI7844583.1 [0] -> L-1-phosphatidyl-inositols [endoplasmicReticulum] + H+ [endoplasmicReticulum] + CMP [endoplasmicReticulum] | several | 2.7.8.11 | KAI7835388.1 | -